Aminoacyl-tRNA synthetases in Marmoricola solisilvae YR1

Genome GCF_031656915.1 (Actinomycetota); 21 of 26 orthologous groups present.

- AlaS, Alanyl-tRNA synthetase (COG0013; EC 6.1.1.7): Q9R13_RS01510 (WP_310963271.1, 905 aa)
  tRNA(Ala) + L-alanine + ATP = L-alanyl-tRNA(Ala) + AMP + diphosphate
- ArgS, Arginyl-tRNA synthetase (COG0018; EC 6.1.1.19): Q9R13_RS18520 (WP_310962643.1, 551 aa)
  tRNA(Arg) + L-arginine + ATP = L-arginyl-tRNA(Arg) + AMP + diphosphate
- AspS, Aspartyl-tRNA synthetase (COG0173; EC 6.1.1.12): Q9R13_RS01460 (WP_310963261.1, 602 aa)
  tRNA(Asp) + L-aspartate + ATP = L-aspartyl-tRNA(Asp) + AMP + diphosphate
- CysS, Cysteinyl-tRNA synthetase (COG0215; EC 6.1.1.16): Q9R13_RS02610 (WP_310963496.1, 409 aa), Q9R13_RS16565 (WP_310962276.1, 472 aa)
  tRNA(Cys) + L-cysteine + ATP = L-cysteinyl-tRNA(Cys) + AMP + diphosphate
- GatA, Asp-tRNAAsn/Glu-tRNAGln amidotransferase A subunit or related amidase (COG0154; EC 6.3.5.7): Q9R13_RS07105 (WP_310964367.1, 466 aa), Q9R13_RS10620 (WP_310961150.1, 483 aa), Q9R13_RS11245 (WP_310961271.1, 409 aa), Q9R13_RS17805 (WP_310965116.1, 472 aa), Q9R13_RS18015 (WP_310962548.1, 461 aa), Q9R13_RS18990 (WP_310965125.1, 496 aa), Q9R13_RS19195 (WP_310962780.1, 467 aa)
  L-glutamyl-tRNA(Gln) + L-glutamine + ATP + H2O = L-glutaminyl-tRNA(Gln) + L-glutamate + ADP + phosphate + H(+)
- GatB, Asp-tRNAAsn/Glu-tRNAGln amidotransferase B subunit (COG0064): Q9R13_RS18995 (WP_310965126.1, 499 aa)
- GatC, Asp-tRNAAsn/Glu-tRNAGln amidotransferase C subunit (COG0721): Q9R13_RS18985 (WP_310962740.1, 107 aa)
- GRS1, Glycyl-tRNA synthetase (COG0423; EC 6.1.1.14): Q9R13_RS00255 (WP_310963025.1, 466 aa)
  tRNA(Gly) + glycine + ATP = glycyl-tRNA(Gly) + AMP + diphosphate
- HisS, Histidyl-tRNA synthetase (COG0124; EC 6.1.1.21): Q9R13_RS01455 (WP_310963260.1, 423 aa)
  tRNA(His) + L-histidine + ATP = L-histidyl-tRNA(His) + AMP + diphosphate + H(+)
- IleS, Isoleucyl-tRNA synthetase (COG0060; EC 6.1.1.5): Q9R13_RS00075 (WP_310962989.1, 1046 aa)
  tRNA(Ile) + L-isoleucine + ATP = L-isoleucyl-tRNA(Ile) + AMP + diphosphate
- LeuS, Leucyl-tRNA synthetase (COG0495; EC 6.1.1.4): Q9R13_RS06165 (WP_310965043.1, 828 aa)
  tRNA(Leu) + L-leucine + ATP = L-leucyl-tRNA(Leu) + AMP + diphosphate
- LysU, Lysyl-tRNA synthetase (class II) (COG1190; EC 6.1.1.6): Q9R13_RS12185 (WP_310961449.1, 498 aa), Q9R13_RS13550 (WP_310961703.1, 1091 aa)
  tRNA(Lys) + L-lysine + ATP = L-lysyl-tRNA(Lys) + AMP + diphosphate
- MetG, Methionyl-tRNA synthetase (COG0143; EC 6.1.1.10): Q9R13_RS06435 (WP_310964239.1, 602 aa)
  tRNA(Met) + L-methionine + ATP = L-methionyl-tRNA(Met) + AMP + diphosphate
- PheS, Phenylalanyl-tRNA synthetase alpha subunit (COG0016; EC 6.1.1.20): Q9R13_RS01795 (WP_310963334.1, 367 aa)
  tRNA(Phe) + L-phenylalanine + ATP = L-phenylalanyl-tRNA(Phe) + AMP + diphosphate + H(+)
- PheT, Phenylalanyl-tRNA synthetase beta subunit (COG0072; EC 6.1.1.20): Q9R13_RS01800 (WP_310963335.1, 833 aa)
  tRNA(Phe) + L-phenylalanine + ATP = L-phenylalanyl-tRNA(Phe) + AMP + diphosphate + H(+)
- ProS, Prolyl-tRNA synthetase (COG0442; EC 6.1.1.15): Q9R13_RS19800 (WP_310962896.1, 601 aa)
  tRNA(Pro) + L-proline + ATP = L-prolyl-tRNA(Pro) + AMP + diphosphate
- SerS, Seryl-tRNA synthetase (COG0172; EC 6.1.1.11): Q9R13_RS13155 (WP_310961627.1, 440 aa)
  (1) tRNA(Ser) + L-serine + ATP = L-seryl-tRNA(Ser) + AMP + diphosphate + H(+). (2) tRNA(Sec) + L-serine + ATP = L-seryl-tRNA(Sec) + AMP + diphosphate + H(+)
- TrpS, Tryptophanyl-tRNA synthetase (COG0180; EC 6.1.1.2): Q9R13_RS07700 (WP_310964492.1, 346 aa)
  tRNA(Trp) + L-tryptophan + ATP = L-tryptophyl-tRNA(Trp) + AMP + diphosphate + H(+)
- TyrS, Tyrosyl-tRNA synthetase (COG0162; EC 6.1.1.1): Q9R13_RS01865 (WP_310963349.1, 419 aa)
  tRNA(Tyr) + L-tyrosine + ATP = L-tyrosyl-tRNA(Tyr) + AMP + diphosphate + H(+)
- ThrS, Threonyl-tRNA synthetase (COG0441; EC 6.1.1.3): Q9R13_RS01330 (WP_310963236.1, 667 aa)
  tRNA(Thr) + L-threonine + ATP = L-threonyl-tRNA(Thr) + AMP + diphosphate + H(+)
- ValS, Valyl-tRNA synthetase (COG0525; EC 6.1.1.9): Q9R13_RS06360 (WP_310964226.1, 869 aa)
  tRNA(Val) + L-valine + ATP = L-valyl-tRNA(Val) + AMP + diphosphate
Not found in this genome: AsnS (COG0017), GlyS (COG0751), GlyQ (COG0752), LysS (COG1384), SepRS (COG2024)
